Cationic antimicrobial peptide (CAMP) resistance - Paracoccus sp. Arc7-R13
KEGG pathway parr01503
Organism: Paracoccus sp. Arc7-R13 (Prokaryotes > Bacteria > Alphaproteobacteria > Paracoccus)
Derived from the reference map by orthology, which does not show that the pathway is active here.
Class: Human Diseases > Drug resistance: antimicrobial

## Interactions and regulation (reference wiring, genes placed by orthology)
  EOJ32_04035 [prtC]/EOJ32_06115 [prtC] inhibits LL-37.
  EOJ32_12710 [acrA]/EOJ32_13420 [acrA] binds EOJ32_12705 [acrB]/EOJ32_13425 [acrB].
  The complex of EOJ32_12710 [acrA]/EOJ32_13420 [acrA] + EOJ32_12705 [acrB]/EOJ32_13425 [acrB] binds EOJ32_05790 [tolC].
  EOJ32_10105 [lpxA] activates KDO2-lipid A.

## Genes
  EOJ32_04035: glycosyl hydrolase family protein [K01406; EC 3.4.24.40]
  EOJ32_06115: matrixin family metalloprotease [K01406; EC 3.4.24.40]
  EOJ32_08775: N-acetylmuramoyl-L-alanine amidase [K01448; EC 3.5.1.28]
  EOJ32_03815: L,D-transpeptidase [K19236]
  EOJ32_12825: DegQ family serine endoprotease [K04771; EC 3.4.21.107]
  EOJ32_12710: efflux RND transporter periplasmic adaptor subunit [K03585]
  EOJ32_13420: efflux RND transporter periplasmic adaptor subunit [K03585]
  EOJ32_12705: efflux RND transporter permease subunit [K18138]
  EOJ32_13425: efflux RND transporter permease subunit [K18138]
  EOJ32_05790: transporter [K12340]
  EOJ32_10105: acyl-ACP--UDP-N-acetylglucosamine O-acyltransferase [K00677; EC 2.3.1.129]
